Butanoate metabolism - Leptospira santarosai
KEGG pathway lst00650
Organism: Leptospira santarosai (Prokaryotes > Bacteria > Spirochaetota > Leptospira)
Projected from a reference pathway through KEGG orthologs, so not all of it need apply to this organism.
Class: Metabolism > Carbohydrate metabolism

Reactions:
* Acetyl-CoA <=> Acetoacetyl-CoA. 2 Acetyl-CoA <=> CoA + Acetoacetyl-CoA (R00238, EC 2.3.1.9). Catalysed by acetyl-CoA C-acetyltransferase: LSS_04466, LSS_06654.
* (S)-3-Hydroxy-3-methylglutaryl-CoA => Acetoacetate + Acetyl-CoA. (S)-3-Hydroxy-3-methylglutaryl-CoA <=> Acetyl-CoA + Acetoacetate (R01360, EC 4.1.3.4). Catalysed by hydroxymethylglutaryl-CoA lyase: LSS_11255.
* Succinate semialdehyde => Succinate. Succinate semialdehyde + NAD+ + H2O <=> Succinate + NADH + H+ (R00713, EC 1.2.1.16). Catalysed by succinate-semialdehyde dehydrogenase / glutarate-semialdehyde dehydrogenase: LSS_20316.
* Succinate semialdehyde => Succinate. Succinate semialdehyde + NADP+ + H2O <=> Succinate + NADPH + H+ (R00714, EC 1.2.1.16, 1.2.1.79). Catalysed by succinate-semialdehyde dehydrogenase / glutarate-semialdehyde dehydrogenase: LSS_20316.
* Acetoacetate => Acetoacetyl-CoA. ATP + Acetoacetate + CoA <=> AMP + Diphosphate + Acetoacetyl-CoA (R01357, EC 6.2.1.16). Catalysed by acetoacetyl-CoA synthetase: LSS_13914.
* Succinate <=> Fumarate. Quinone + Succinate <=> Hydroquinone + Fumarate (R02164, EC 1.3.5.1). Catalysed by succinate dehydrogenase flavoprotein subunit: sdhA (LSS_09928); succinate dehydrogenase iron-sulfur subunit: LSS_09933; succinate dehydrogenase cytochrome b subunit: LSS_09923.
* Pyruvate => (S)-2-Acetolactate. (S)-2-Acetolactate + CO2 <=> 2 Pyruvate (R00226, EC 2.2.1.6). Catalysed by acetolactate synthase I/II/III large subunit: LSS_11695; acetolactate synthase I/III small subunit: LSS_11700.
* Crotonoyl-CoA <=> (S)-3-Hydroxybutanoyl-CoA. (S)-3-Hydroxybutanoyl-CoA <=> Crotonoyl-CoA + H2O (R03026, EC 4.2.1.150). Catalysed by short-chain-enoyl-CoA hydratase: LSS_02092, LSS_12809.
* 4-Hydroxybutanoic acid <=> 4-Hydroxybutyryl-CoA. 4-Hydroxybutanoic acid + Acetyl-CoA <=> 4-Hydroxybutyryl-CoA + Acetate (R05336, EC 2.8.3.-). Catalysed by 4-hydroxybutyrate CoA-transferase: LSS_08954.
